1,6-anhydro-N-acetylmuramate degradation in Hymenobacter metallicola

Class: Amino-sugar metabolism. Proteins placed by automatic annotation (unreviewed entries).

Member: anhydro-N-acetylmuramic acid kinase (EC 2.7.1.170). Genes: anmK (E5K02_12015, A0A4Z0QAR8)
  1,6-anhydro-N-acetyl-beta-muramate + ATP + H2O = N-acetyl-D-muramate 6-phosphate + ADP + H(+) [RHEA:24952]
